L-leucine biosynthesis in Peribacillus saganii

Class: Amino-acid biosynthesis. Proteins placed by automatic annotation (unreviewed entries).

Sub-pathway: L-leucine from 3-methyl-2-oxobutanoate
Step 1 of 4: 2-isopropylmalate synthase (EC 2.3.3.13). Genes: leuA (D0469_00055, A0A372LTK1)
  3-methyl-2-oxobutanoate + acetyl-CoA + H2O = (2S)-2-isopropylmalate + CoA + H(+) [RHEA:21524]
Step 2 of 4: 3-isopropylmalate dehydratase (EC 4.2.1.33). Genes: leuC (D0469_01105, A0A372LTF7), leuC (D0469_00065, A0A372LTM8), leuD (D0469_01100, A0A372LU90), leuD (D0469_00070, A0A372LVE4)
  (2R,3S)-3-isopropylmalate = (2S)-2-isopropylmalate [RHEA:32287]
Step 3 of 4: 3-isopropylmalate dehydrogenase (EC 1.1.1.85). Genes: leuB (D0469_00060, A0A372LUP7)
  (2R,3S)-3-isopropylmalate + NAD(+) = 4-methyl-2-oxopentanoate + CO2 + NADH [RHEA:32271]
Step 4 of 4: branched-chain-amino-acid transaminase (EC 2.6.1.42). Genes: ilvE (D0469_00035, A0A372LUE5)
  L-isoleucine + 2-oxoglutarate = (S)-3-methyl-2-oxopentanoate + L-glutamate [RHEA:24801]
  L-valine + 2-oxoglutarate = 3-methyl-2-oxobutanoate + L-glutamate [RHEA:24813]
  L-leucine + 2-oxoglutarate = 4-methyl-2-oxopentanoate + L-glutamate [RHEA:18321]
Step 4 of 4: branched-chain-amino-acid transaminase (EC 2.6.1.42). Genes: D0469_13520 (A0A372LLS6)
  L-valine + 2-oxoglutarate = 3-methyl-2-oxobutanoate + L-glutamate [RHEA:24813]
  L-leucine + 2-oxoglutarate = 4-methyl-2-oxopentanoate + L-glutamate [RHEA:18321]
  L-isoleucine + 2-oxoglutarate = (S)-3-methyl-2-oxopentanoate + L-glutamate [RHEA:24801]
